A KEGG organism pathway
Organism: Flavobacterium columnare (Prokaryotes > Bacteria > Bacteroidota > Flavobacterium)
Genes are placed on KEGG's reference pathway by orthology. The organism may not use every step.

[Reactions]
- 2-Oxo-3-hydroxy-4-phosphobutanoate <=> O-Phospho-4-hydroxy-L-threonine. O-Phospho-4-hydroxy-L-threonine + 2-Oxoglutarate <=> 2-Oxo-3-hydroxy-4-phosphobutanoate + L-Glutamate (R05085, EC 2.6.1.52). Catalysed by phosphoserine aminotransferase: FCOL_01475.
- 3-Amino-2-oxopropyl phosphate => Pyridoxine phosphate. 3-Amino-2-oxopropyl phosphate + 1-Deoxy-D-xylulose 5-phosphate <=> Pyridoxine phosphate + Orthophosphate + 2 H2O (R05838, EC 2.6.99.2). Catalysed by pyridoxine 5-phosphate synthase: FCOL_04485.
- Pyridoxine phosphate => Pyridoxal phosphate. Pyridoxine phosphate + Oxygen <=> Hydrogen peroxide + Pyridoxal phosphate (R00278, EC 1.4.3.5). Catalysed by pyridoxamine 5'-phosphate oxidase: FCOL_00375.
- Pyridoxine <=> Pyridoxal. Pyridoxine + Oxygen <=> Pyridoxal + Hydrogen peroxide (R01711, EC 1.4.3.5). Catalysed by pyridoxamine 5'-phosphate oxidase: FCOL_00375.
- Pyridoxamine phosphate => Pyridoxal phosphate. Pyridoxamine phosphate + H2O + Oxygen <=> Pyridoxal phosphate + Ammonia + Hydrogen peroxide (R00277, EC 1.4.3.5). Catalysed by pyridoxamine 5'-phosphate oxidase: FCOL_00375.
- Pyridoxamine <=> Pyridoxal. Pyridoxamine + H2O + Oxygen <=> Pyridoxal + Ammonia + Hydrogen peroxide (R01710, EC 1.4.3.5). Catalysed by pyridoxamine 5'-phosphate oxidase: FCOL_00375.

Name of this pathway: Vitamin B6 metabolism - Flavobacterium columnare
KEGG pathway fco00750
Class: Metabolism > Metabolism of cofactors and vitamins
